Cell wall biosynthesis in Brachybacterium paraconglomeratum LC44
Subsystem of AGORA2 Brachybacterium paraconglomeratum LC44, a genome-scale metabolic model of Brachybacterium paraconglomeratum LC44, version 2.01. It holds 39 reactions and 26 genes.

1. R07384 (CDPEAS)
   CMP + 2 proton + Plasmenylethanolamine <=> 1-Alkenyl-2-acylglycerol + CDP-ethanolamine(1-)  (cytosol)
   Genes: g.23654.CDS.2405

2. CDP-glycerol polyglycerophosphate glycerophosphotransferase (CDPGLYCGPT)
   N-Acetyl-beta-D-mannosaminyl-1,4-N-acetyl-D- glucosaminyldiphosphoundecaprenol + 45 CDPglycerol <=> 45 CMP + 45 proton + Prenol-45n teichoic acid  (cytosol)

3. D-alanine-polyphosphoribitol ligase (ALAPGPL)
   45 D-alanine + 45 ATP + Prenol-45n teichoic acid => 45 AMP + 45 Water + 45 Diphosphate + Prenol-45n teichoic acid-alanine substituted  (cytosol)

4. Teichoic acid D-alanine substituted export (TECAAE)
   Peptidoglycan polymer (n-1 subunits) + Prenol-45n teichoic acid-alanine substituted <=> glycerol teichoic acid (n=45), linked, D-ala substituted + Undecaprenyl phosphate  (cytosol)
   Genes: unknown gene and g.23654.CDS.25

5. UDP-N-acetylglucosamine:undecaprenylphosphate N-acetylglucosamine -1-phosphate transferase (ACGAMT), EC 2.7.8.33
   UDP-N-acetyl-alpha-D-glucosamine(2-) + Undecaprenyl phosphate => UMP + Undecaprenyl diphospho N-acetyl-glucosamine  (cytosol)
   Genes: g.23654.CDS.113

6. Minor teichoic acid synthesis (n=30) (TECA4S)
   Water + 30 UDP-N-acetyl-D-galactosamine(2-) + 30 UDPglucose <=> minor teichoic acid (acetylgalactosamine glucose phosphate, n=30) + 30 UDP + 30 UMP  (cytosol)

7. phospho-N-acetylmuramoyl-pentapeptide-transferase (gamma-glutamate) (PAPPT2), EC 2.7.8.13
   UDP-N-acetylmuramoyl-L-alanyl-gamma-D-glutamyl-L-lysyl-D-alanyl-D-alanine + Undecaprenyl phosphate => Undecaprenyl-diphospho-N-acetylmuramoyl-L-alanyl-gamma-D-glutamyl-L-lysyl-D-alanyl-D-alanine + UMP  (cytosol)
   Genes: g.23654.CDS.2405

8. UDP-N-acetylglucosamine-N-acetylmuramyl-(pentapeptide)pyrophosphoryl-undecaprenol N-acetylglucosamine transferase (UAGPT2), EC 2.4.1.227
   Undecaprenyl-diphospho-N-acetylmuramoyl-L-alanyl-gamma-D-glutamyl-L-lysyl-D-alanyl-D-alanine + UDP-N-acetyl-alpha-D-glucosamine(2-) => proton + Undecaprenyl-diphospho-N-acetylmuramoyl-(N-acetylglucosamine)-L-alanyl-gamma-D-glutamyl-L-lysyl-D-alanyl-D-alanine + UDP  (cytosol)
   Genes: g.23654.CDS.2784

9. glutamine synthetase (uaaGgla) (GLNSP2), EC 6.3.1.2
   ATP + Ammonium + Undecaprenyl-diphospho-N-acetylmuramoyl-(N-acetylglucosamine)-L-alanyl-gamma-D-glutamyl-L-lysyl-D-alanyl-D-alanine => ADP + proton + hydrogenphosphate + Undecaprenyl-diphospho-N-acetylmuramoyl-(N-acetylglucosamine)-L-alanyl-D-isoglutaminyl-L-lysyl-D-alanyl-D-alanine  (cytosol)
   Genes: g.23654.CDS.2713 or g.23654.CDS.2092

10. phospho-N-acetylmuramoyl-pentapeptide-transferase (meso-2,6-diaminopimelate) (PAPPT3), EC 2.7.8.13
   Undecaprenyl phosphate + UDP-N-acetylmuramoyl-L-alanyl-D-glutamyl-meso-2,6-diaminopimeloyl-D-alanyl-D-alanine => Undecaprenyl-diphospho-N-acetylmuramoyl-L-alanyl-D-glutamyl-meso-2,6-diaminopimeloyl-D-alanyl-D-alanine + UMP  (cytosol)
   Genes: g.23654.CDS.2405

11. UDP-N-acetylglucosamine-N-acetylmuramyl-(pentapeptide)pyrophosphoryl-undecaprenol N-acetylglucosamine transferase (UAGPT3), EC 2.4.1.227
   UDP-N-acetyl-alpha-D-glucosamine(2-) + Undecaprenyl-diphospho-N-acetylmuramoyl-L-alanyl-D-glutamyl-meso-2,6-diaminopimeloyl-D-alanyl-D-alanine => proton + Undecaprenyl-diphospho-N-acetylmuramoyl-(N-acetylglucosamine)-L-ala-D-glu-meso-2,6-diaminopimeloyl-D-ala-D-ala + UDP  (cytosol)
   Genes: g.23654.CDS.2784

12. glutamine synthetase (uaagmda) (GLNSP3), EC 6.3.1.2
   ATP + Ammonium + Undecaprenyl-diphospho-N-acetylmuramoyl-(N-acetylglucosamine)-L-ala-D-glu-meso-2,6-diaminopimeloyl-D-ala-D-ala => ADP + proton + hydrogenphosphate + Undecaprenyl-diphospho-N-acetylmuramoyl-(N-acetylglucosamine)-L-alanyl-D-glutaminyl-meso-2,6-diaminopimeloyl-D-alanyl-D-alanine  (cytosol)
   Genes: g.23654.CDS.2092 or g.23654.CDS.2713

13. Peptidoglycan subunit synthesis (PEPGLY)
   Peptidoglycan polymer (n-1 subunits) + proton + Undecaprenyl-diphospho-N-acetylmuramoyl-(N-acetylglucosamine)-L-ala-D-glu-meso-2,6-diaminopimeloyl-D-ala-D-ala => Peptidoglycan polymer (n subunits) + Carbon dioxide + Undecaprenyl diphosphate  (cytosol)
   Genes: g.23654.CDS.3025 or g.23654.CDS.3406 or g.23654.CDS.851

14. undecaprenyl-diphosphatase (UDCPDP), EC 3.6.1.27
   Water + Undecaprenyl diphosphate => proton + hydrogenphosphate + Undecaprenyl phosphate  (cytosol)
   Genes: g.23654.CDS.2535

15. Teichoic acid glucose substituted export (TECAGE)
   Peptidoglycan polymer (n-1 subunits) + Prenol-45n teichoic acid-glucose substituted <=> glycerol teichoic acid (n=45), linked, glucose substituted + Undecaprenyl phosphate  (cytosol)
   Genes: unknown gene and g.23654.CDS.25

16. Teichoic acid unsubstituted export (TECAUE)
   Peptidoglycan polymer (n-1 subunits) + Prenol-45n teichoic acid <=> glycerol teichoic acid (n=45), linked, unsubstituted + Undecaprenyl phosphate  (cytosol)
   Genes: unknown gene and g.23654.CDS.25

17. Polyglycerol-phosphate alpha-glucosyltransferase (PGPGT)
   Prenol-45n teichoic acid + 45 UDPglucose <=> 45 proton + Prenol-45n teichoic acid-glucose substituted + 45 UDP  (cytosol)

18. Ethanolamine ammonia-lyase (ETHAAL), EC 4.3.1.7
   Ethanolamine => Acetaldehyde + Ammonium  (cytosol)
   Genes: g.23654.CDS.56

19. Ethanolamine phosphorylase (ETHAP), EC 4.99.1.-
   Ethanolamine + hydrogenphosphate => (2-Aminoethyl)phosphonate + Hydrogen peroxide  (cytosol)
   Genes: g.23654.CDS.2955 or g.23654.CDS.2745 or g.23654.CDS.2467

20. glucosamine-1-phosphate N-acetyltransferase (G1PACT), EC 2.3.1.157
   Acetyl-CoA + D-Glucosamine 1-phosphate => N-Acetyl-D-glucosamine 1-phosphate + Coenzyme A + proton  (cytosol)
   Genes: 1064537.3.1998_5_4.peg

21. glutamine synthetase (uaaAgld) (GLNSP1), EC 6.3.1.2
   ATP + Ammonium + Undecaprenyl-diphospho-N-acetylmuramoyl-(N-acetylglucosamine)-L-alanyl-D-glutamyl-L-lysyl-D-alanyl-D-alanine => ADP + proton + hydrogenphosphate + Undecaprenyl-diphospho-N-acetylmuramoyl-(N-acetylglucosamine)-L-alanyl-D-glutaminyl-L-lysyl-D-alanyl-D-alanine  (cytosol)
   Genes: g.23654.CDS.2092 or g.23654.CDS.2713

22. phosphoglucosamine mutase (PGAMT), EC 5.4.2.10
   D-Glucosamine 1-phosphate <=> D-Glucosamine 6-phosphate  (cytosol)
   Genes: 1064537.3.1172_3.peg

23. DTDP-4-Dehydrorhamnose 3, 5-Epimerase (TDPDRE), EC 5.1.3.13
   dTDP-4-dehydro-6-deoxy-alpha-D-glucose(2-) => dTDP-4-dehydro-6-deoxy-L-mannose(2-)  (cytosol)
   Genes: g.23654.CDS.769

24. myristoyl-lipoteichoic acid synthesis (n=24), linked, N-acetylglucosamine substituted (TECA5S140), EC 2.7.8.-
   Myristoyllipoteichoic acid (n=24), linked, unsubstituted + 24 UDP-N-acetyl-alpha-D-glucosamine(2-) <=> 24 proton + Myristoyllipoteichoic acid (n=24), linked, N-acetyl-D-glucosamine + 24 UDP  (cytosol)
   Genes: g.23654.CDS.113

25. palmitoyl-lipoteichoic acid synthesis (n=24), linked, N-acetylglucosamine substituted (TECA5S160), EC 2.7.8.-
   Palmitoyllipoteichoic acid (n=24), linked, unsubstituted + 24 UDP-N-acetyl-alpha-D-glucosamine(2-) <=> 24 proton + Palmitoyllipoteichoic acid (n=24), linked, N-acetyl-D-glucosamine + 24 UDP  (cytosol)
   Genes: g.23654.CDS.113

26. stearoyl-lipoteichoic acid synthesis (n=24), linked, N-acetylglucosamine substituted (TECA5S180), EC 2.7.8.-
   Stearoyllipoteichoic acid (n=24), linked, unsubstituted + 24 UDP-N-acetyl-alpha-D-glucosamine(2-) <=> 24 proton + Stearoyllipoteichoic acid (n=24), linked, N-acetyl-D-glucosamine + 24 UDP  (cytosol)
   Genes: g.23654.CDS.113

27. anteisopentadecanoyl-lipoteichoic acid synthesis (n=24), linked, N-acetylglucosamine substituted (TECA5SAI15), EC 2.7.8.-
   Anteisopentadecanoyllipoteichoic acid (n=24), linked, unsubstituted + 24 UDP-N-acetyl-alpha-D-glucosamine(2-) <=> Anteisopentadecanoyllipoteichoic acid (n=24), linked, N-acetyl-D-glucosamine + 24 proton + 24 UDP  (cytosol)
   Genes: g.23654.CDS.113

28. anteisoheptadecanoyl-lipoteichoic acid synthesis (n=24), linked, N-acetylglucosamine substituted (TECA5SAI17), EC 2.7.8.-
   Anteisoheptadecanoyllipoteichoic acid (n=24), linked, unsubstituted + 24 UDP-N-acetyl-alpha-D-glucosamine(2-) <=> Anteisoheptadecanoyllipoteichoic acid (n=24), linked, N-acetyl-D-glucosamine + 24 proton + 24 UDP  (cytosol)
   Genes: g.23654.CDS.113

29. isotetradecanoyl-lipoteichoic acid synthesis (n=24), linked, N-acetylglucosamine substituted (TECA5SI14), EC 2.7.8.-
   Isotetradecanoyllipoteichoic acid (n=24), linked, unsubstituted + 24 UDP-N-acetyl-alpha-D-glucosamine(2-) <=> 24 proton + Isotetradecanoyllipoteichoic acid (n=24), linked, N-acetyl-D-glucosamine + 24 UDP  (cytosol)
   Genes: g.23654.CDS.113

30. isopentadecanoyl-lipoteichoic acid synthesis (n=24), linked, N-acetylglucosamine substituted (TECA5SI15), EC 2.7.8.-
   Isopentadecanoyllipoteichoic acid (n=24), linked, unsubstituted + 24 UDP-N-acetyl-alpha-D-glucosamine(2-) <=> 24 proton + Isopentadecanoyllipoteichoic acid (n=24), linked, N-acetyl-D-glucosamine + 24 UDP  (cytosol)
   Genes: g.23654.CDS.113

31. isohexadecanoyl-lipoteichoic acid synthesis (n=24), linked, N-acetylglucosamine substituted (TECA5SI16), EC 2.7.8.-
   Isohexadecanoyllipoteichoic acid (n=24), linked, unsubstituted + 24 UDP-N-acetyl-alpha-D-glucosamine(2-) <=> 24 proton + Isohexadecanoyllipoteichoic acid (n=24), linked, N-acetyl-D-glucosamine + 24 UDP  (cytosol)
   Genes: g.23654.CDS.113

32. isoheptadecanoyl-lipoteichoic acid synthesis (n=24), linked, N-acetylglucosamine substituted (TECA5SI17), EC 2.7.8.-
   Isoheptadecanoyllipoteichoic acid (n=24), linked, unsubstituted + 24 UDP-N-acetyl-alpha-D-glucosamine(2-) <=> 24 proton + Isoheptadecanoyllipoteichoic acid (n=24), linked, N-acetyl-D-glucosamine + 24 UDP  (cytosol)
   Genes: g.23654.CDS.113

33. UDP-N-acetylenolpyruvoylglucosamine reductase (UAPGR), EC 1.1.1.158
   proton + Nicotinamide adenine dinucleotide phosphate - reduced + UDP-N-acetyl-3-O-(1-carboxyvinyl)-D-glucosamine => Nicotinamide adenine dinucleotide phosphate + UDP-N-acetylmuramate  (cytosol)
   Genes: g.23654.CDS.144

34. UDP-N-acetylmuramoyl-L-alanine synthetase (UAMAS), EC 6.3.2.8
   L-alanine + ATP + UDP-N-acetylmuramate => ADP + proton + hydrogenphosphate + UDP-N-acetylmuramoyl-L-alanine  (cytosol)
   Genes: g.23654.CDS.2702

35. UDP-N-acetylmuramoyl-L-alanyl-D-glutamate synthetase (UAMAGS), EC 6.3.2.9
   ATP + D-Glutamate + UDP-N-acetylmuramoyl-L-alanine => ADP + proton + hydrogenphosphate + UDP-N-acetylmuramoyl-L-alanyl-D-glutamate  (cytosol)
   Genes: g.23654.CDS.2519

36. UDP-N-acetylmuramoyl-L-alanyl-D-glutamyl-meso-2,6-diaminopimelate synthetase (UAAGDS), EC 6.3.2.13
   meso-2,6-Diaminoheptanedioate + ATP + UDP-N-acetylmuramoyl-L-alanyl-D-glutamate => ADP + proton + hydrogenphosphate + UDP-N-acetylmuramoyl-L-alanyl-D-gamma-glutamyl-meso-2,6-diaminopimelate  (cytosol)
   Genes: g.23654.CDS.2720 or g.23654.CDS.2159

37. UDP-N-acetylmuramoyl-L-alanyl-D-glutamyl-meso-2,6-diaminopimeloyl-D-alanyl-D-alanine synthetase (UGMDDS), EC 6.3.2.15
   D-Alanyl-D-alanine + ATP + UDP-N-acetylmuramoyl-L-alanyl-D-gamma-glutamyl-meso-2,6-diaminopimelate => ADP + proton + hydrogenphosphate + UDP-N-acetylmuramoyl-L-alanyl-D-glutamyl-meso-2,6-diaminopimeloyl-D-alanyl-D-alanine  (cytosol)
   Genes: g.23654.CDS.2360

38. Undecaprenyl diphosphate synthase (UDCPDPS), EC 2.5.1.31
   Farnesyl diphosphate + 8 Isopentenyl diphosphate => 8 Diphosphate + Undecaprenyl diphosphate  (cytosol)
   Genes: g.23654.CDS.2818 or g.23654.CDS.1733

39. URFGTT, EC 2.1.1.-
   2-Octaprenyl-6-methoxy-1,4-benzoquinone + S-Adenosyl-L-methionine => 2-Octaprenyl-3-methyl-6-methoxy-1,4-benzoquinone + S-Adenosyl-L-homocysteine + proton  (cytosol)
   Genes: 1064537.3.2015_13.peg